Pathway: Arginine biosynthesis - Treponema phagedenis
KEGG pathway tphg00220
Organism: Treponema phagedenis (Prokaryotes > Bacteria > Spirochaetota > Treponema)
The steps and any description are KEGG's general ones. This genome's genes are matched to them by orthology.
Class: Metabolism > Amino acid metabolism

[Reactions]
  Carbamoyl phosphate => L-Citrulline. Carbamoyl phosphate + L-Ornithine <=> Orthophosphate + L-Citrulline (R01398, EC 2.1.3.3). Catalysed by ornithine carbamoyltransferase: argF (FUT81_13650).
  L-Glutamate <=> Ammonia. L-Glutamate + NAD+ + H2O <=> 2-Oxoglutarate + Ammonia + NADH + H+ (R00243, EC 1.4.1.2). Catalysed by glutamate dehydrogenase: FUT81_13915.
  Ammonia <=> Carbamoyl phosphate. ATP + Ammonia + HCO3- <=> ADP + Carbamoyl phosphate + H2O (R00150, EC 2.7.2.2). Catalysed by carbamate kinase: arcC (FUT81_13655).
  L-Arginine <=> L-Citrulline. L-Arginine + H2O <=> L-Citrulline + Ammonia (R00552, EC 3.5.3.6). Catalysed by arginine deiminase: arcA (FUT81_13645).
  L-Glutamine => Ammonia. L-Glutamine + H2O <=> L-Glutamate + Ammonia (R00256, EC 3.5.1.2). Catalysed by glutaminase: glsA (FUT81_05720).
